Organism: Nitrospina watsonii 347, genome GCF_946900835.1 (Other_Bacteria); 1 of 1 orthologous groups of one pathway present.

- Eda, 2-keto-3-deoxy-6-phosphogluconate aldolase (COG0800; EC 4.1.2.14): QML71_RS06850 (WP_282011175.1, 218 aa)
  2-dehydro-3-deoxy-6-phospho-D-gluconate = D-glyceraldehyde 3-phosphate + pyruvate

Pathway or system: Entner-Doudoroff pathway.
